EMBL GEMs Thermus oshimai JL 2: PHAs Metabolism
Organism: Thermus oshimai JL 2
6 reactions.
The model file names no subsystems; reactions are grouped by the subsystem or pathway that their identifiers have in BiGG, VMH, KEGG or MetaCyc, so a group may be only a fragment of its pathway.

- (R)-3-Hydroxydecanoyl-[acyl-carrier protein] + CoA ⇌ Acyl carrier protein + (R)-Hydroxydecanoyl-CoA in the cytosol. 3 Hydroxyacyl ACPCoA Transacylase, no gene assigned.
- (R)-3-Hydroxyhexanoyl-[acyl-carrier protein] + CoA ⇌ Acyl carrier protein + (R)-Hydroxyhexanoyl-CoA in the cytosol. 3 Hydroxyacyl ACPCoA Transacylase, no gene assigned.
- (R)-3-Hydroxyoctanoyl-[acyl-carrier protein] + CoA ⇌ Acyl carrier protein + (R)-Hydroxyoctanoyl-CoA in the cytosol. 3 Hydroxyacyl ACPCoA Transacylase, no gene assigned.
- 3-Oxooctanoyl-CoA + H+ + NADPH ⇌ NADP+ + (R)-Hydroxyoctanoyl-CoA in the cytosol. 3R  3 Hydroxyacyl CoANADP oxidoreductase (EC 1.1.1.36), no gene assigned.
- 3-Oxohexanoyl-CoA + H+ + NADPH ⇌ NADP+ + (R)-Hydroxyhexanoyl-CoA in the cytosol. 3R  3 Hydroxyacyl CoANADP oxidoreductase (EC 1.1.1.36), no gene assigned.
- 3-Oxodecanoyl-CoA + H+ + NADPH ⇌ NADP+ + (R)-Hydroxydecanoyl-CoA in the cytosol. 3R  3 Hydroxyacyl CoANADP oxidoreductase (EC 1.1.1.36), no gene assigned.